L-serine biosynthesis in Algoriphagus aquimarinus

Class: Amino-acid biosynthesis. Proteins placed by automatic annotation (unreviewed entries).

Sub-pathway: L-serine from 3-phospho-D-glycerate
Step 1 of 3: phosphoglycerate dehydrogenase (EC 1.1.1.95); 2-oxoglutarate reductase (EC 1.1.1.399). Genes: SAMN04489723_104315 (A0A1I0YHJ3)
  (2R)-3-phosphoglycerate + NAD(+) = 3-phosphooxypyruvate + NADH + H(+) [RHEA:12641]
  (R)-2-hydroxyglutarate + NAD(+) = 2-oxoglutarate + NADH + H(+) [RHEA:49612]
Step 2 of 3: phosphoserine transaminase (EC 2.6.1.52). Genes: SAMN04489723_102240 (A0A1I0WP90)
  O-phospho-L-serine + 2-oxoglutarate = 3-phosphooxypyruvate + L-glutamate [RHEA:14329]
  4-(phosphooxy)-L-threonine + 2-oxoglutarate = (R)-3-hydroxy-2-oxo-4-phosphooxybutanoate + L-glutamate [RHEA:16573]
